# beta-Lactam resistance - Cupriavidus nantongensis
KEGG pathway cnan01501
Organism: Cupriavidus nantongensis (Prokaryotes > Bacteria > Betaproteobacteria > Cupriavidus)
Genes are placed on KEGG's reference pathway by orthology. The organism may not use every step.
Class: Human Diseases > Drug resistance: antimicrobial

The beta-lactam antibiotics are the most widely used group of antibiotics, which exert their effect by interfering with the structural crosslinking of peptidoglycans in bacterial cell walls. Over the past decades, a rapid increase in the number of beta-lactam-resistant clinical isolates is observed. Bacterial resistance to beta-lactam antibiotics can be achieved by any of the following strategies: producing inactivating enzymes called beta-lactamases, altering the beta-lactam targets of penicillin-binding proteins (PBPs), reducing transport of beta-lactams into the periplasmic space via changes in porins, and using the mechanisms for exclusion of beta-lactams by way of efflux pumps. Resistance may result from intrinsic properties of organisms, through gene mutations, and through plasmid- and transposon-specified genes.

[Interactions and regulation (reference wiring, genes placed by orthology)]
* ampC inhibits beta-Lactam antibiotics.
* beta-Lactam antibiotics indirectly activates ampG.
* ampG indirectly activates A2G96_15980 [nagZ].

[Genes]
* ampG (A2G96_02170): AmpG family muropeptide MFS transporter [K08218]
* A2G96_15980: beta-N-acetylhexosaminidase [K01207; EC 3.2.1.52]
* ampC (A2G96_26225): class [K01467; EC 3.5.2.6]
